Organism: Prunus avium

Inferred computationally, by protein orthology, from the curated rice pathway; names of forms and residue numbers follow that pathway's proteins.

Steps, following the curated links (steps without a link are placed after those that make their inputs):

Step 1: L-Glu converts to NAcGlu
Reaction: L-Glu + Ac-CoA => NAcGlu + CoA-SH
Compartment: plastid stroma
Catalyst: Homologues of Aminoacid-N-acetyltransferase, L-glutamate N-acetyltransferase activity, acting on acetyl-CoA as donor (EC 2.3.1.1)
Where:
  L-Glu = L-glutamate(1-)
  Ac-CoA = acetyl-CoA(4-)
  NAcGlu = N-acetyl-L-glutamic acid
  CoA-SH = coenzyme A(4-)
  Homologues of Aminoacid-N-acetyltransferase = any of Pav_sc0000142.1_g090.1.mk, Pav_sc0006679.1_g010.1.mk, Pav_sc0001827.1_g230.1.mk
Leads to: step 2

Step 2: Conversion of NAcGlu to N-acetylglutamyl phosphate
Reaction: NAcGlu + ATP => N-acetylglutamyl-phosphate + ADP
Compartment: plastid stroma
Catalyst: NAGK, acetylglutamate kinase activity (EC 2.7.2.8)
Where:
  N-acetylglutamyl-phosphate = N-acetyl-L-gamma-glutamyl phosphate
Leads to: step 3

Step 3: Conversion of N-acetylglutamyl phosphate to N-acetyl-L-glutamate-5-semialdehyde
Reaction: N-acetylglutamyl-phosphate + NADPH => N-acetyl-L-glutamate 5-semialdehyde + NADP+ + Pi
Compartment: plastid stroma
Catalyst: LOC110762923, N-acetyl-gamma-glutamyl-phosphate reductase (NADP+) activity (EC 1.2.1.38)
Where:
  N-acetyl-L-glutamate 5-semialdehyde = 2-acetamido-5-oxopentanoic acid
Leads to: step 4

Step 4: Conversion of L-Glu to N-acetyl-L-ornithine
Reaction: L-Glu + N-acetyl-L-glutamate 5-semialdehyde => N-acetyl-L-ornithine + 2OG
Compartment: plastid stroma
Catalyst: Homologues of acetylornithine transaminase, aspartate-semialdehyde dehydrogenase (NADP+) activity (EC 1.2.1.11)
Where:
  N-acetyl-L-ornithine = N(2)-acetyl-L-ornithine
  2OG = 2-oxoglutarate(2-)
  Homologues of acetylornithine transaminase = any of Pav_sc0001583.1_g360.1.mk, Pav_sc0000243.1_g170.1.mk
Leads to: step 5, step 6

Step 5: Synthesis of L-Ornithine catalyzed by acetyltransferase
Reaction: N-acetyl-L-ornithine + L-Glu => L-Orn + NAcGlu
Compartment: plastid stroma
Catalyst: LOC110761034, L-glutamate N-acetyltransferase activity, acting on acetyl-L-ornithine as donor (EC 2.3.1.35)
Where:
  L-Orn = L-ornithinium(1+)

Step 6: Synthesis of L-Ornithine catalyzed by deacetylase
Reaction: N-acetyl-L-ornithine + H2O => L-Orn + CH3COO-
Compartment: plastid stroma
Catalyst: LOC110768015, acetylornithine deacetylase activity (EC 3.5.1.16)
Where:
  CH3COO- = acetic acid

Step 7: Conversion of L-citrulline to L-argininosuccinate
Reaction: L-Asp + L-Cit + ATP => N-(L-Arginino)succinate + PPi + adenosine 5'-monophosphate
Compartment: plastid stroma
Catalyst: Homologues of argininosuccinate synthase, argininosuccinate synthase activity (EC 6.3.4.5)
Where:
  L-Asp = L-aspartate(1-)
  L-Cit = L-citrulline zwitterion
  N-(L-Arginino)succinate = (N(omega)-L-arginino)succinate(1-)
  Homologues of argininosuccinate synthase = any of Pav_sc0000514.1_g280.1.mk, Pav_sc0000063.1_g140.1.mk

Members (11): LOC110761034, LOC110762923, LOC110768015, NAGK, Pav_sc0000063.1_g140.1.mk, Pav_sc0000142.1_g090.1.mk, Pav_sc0000243.1_g170.1.mk, Pav_sc0000514.1_g280.1.mk, Pav_sc0001583.1_g360.1.mk, Pav_sc0001827.1_g230.1.mk, Pav_sc0006679.1_g010.1.mk

These steps make up the pathway: Arginine biosynthesis
Plant Reactome R-PAV-1119263; GO: obsolete L-arginine biosynthetic process via ornithine (GO:0042450)

Parent pathway: Amino acid biosynthesis